Organism: Falsirhodobacter algicola. Proteins placed by automatic annotation (unreviewed entries).

Sub-pathway: 7,8-dihydrofolate from 2-amino-4-hydroxy-6-hydroxymethyl-7,8-dihydropteridine diphosphate and 4-aminobenzoate
Step 1 of 2: dihydropteroate synthase (EC 2.5.1.15). Genes: folP (GR316_00600, A0A8J8MQY7)
  (7,8-dihydropterin-6-yl)methyl diphosphate + 4-aminobenzoate = 7,8-dihydropteroate + diphosphate [RHEA:19949]
Step 2 of 2: tetrahydrofolate synthase (EC 6.3.2.17); dihydrofolate synthase (EC 6.3.2.12). Genes: GR316_09585 (A0A8J8MUH5)
  (6S)-5,6,7,8-tetrahydrofolyl-(gamma-L-Glu)(n) + L-glutamate + ATP = (6S)-5,6,7,8-tetrahydrofolyl-(gamma-L-Glu)(n+1) + ADP + phosphate + H(+) [RHEA:10580]
  7,8-dihydropteroate + L-glutamate + ATP = 7,8-dihydrofolate + ADP + phosphate + H(+) [RHEA:23584]
  10-formyltetrahydrofolyl-(gamma-L-Glu)(n) + L-glutamate + ATP = 10-formyltetrahydrofolyl-(gamma-L-Glu)(n+1) + ADP + phosphate + H(+) [RHEA:51904]
  (6R)-5,10-methylenetetrahydrofolyl-(gamma-L-Glu)(n) + L-glutamate + ATP = (6R)-5,10-methylenetetrahydrofolyl-(gamma-L-Glu)(n+1) + ADP + phosphate + H(+) [RHEA:51912]

Sub-pathway: 5,6,7,8-tetrahydrofolate from 7,8-dihydrofolate
Step 1 of 1: dihydrofolate reductase (EC 1.5.1.3). Genes: GR316_03830 (A0A8J8SKI9)
  (6S)-5,6,7,8-tetrahydrofolate + NADP(+) = 7,8-dihydrofolate + NADPH + H(+) [RHEA:15009]

Not placed at a step:
Other members. Genes: folK (GR316_09740, A0A8J8MU90)

Pathway: tetrahydrofolate biosynthesis (cofactor biosynthesis) in Falsirhodobacter algicola.
